L-serine biosynthesis in Pedobacter insulae

Class: Amino-acid biosynthesis. Proteins placed by automatic annotation (unreviewed entries).

Sub-pathway: L-serine from 3-phospho-D-glycerate
Step 2 of 3: phosphoserine transaminase (EC 2.6.1.52). Genes: serC (SAMN04489864_104151, A0A1I2WM50)
  O-phospho-L-serine + 2-oxoglutarate = 3-phosphooxypyruvate + L-glutamate [RHEA:14329]
  4-(phosphooxy)-L-threonine + 2-oxoglutarate = (R)-3-hydroxy-2-oxo-4-phosphooxybutanoate + L-glutamate [RHEA:16573]
